Gut microbiome atlas model msp_0173: genome-scale metabolic model of Christensenellaceae bacterium Phil1 & [Clostridium] sp. CAG:226 (metagenomic species pangenome msp_0173)
An automatically built model of a metagenomic species pangenome from the Human Gut Microbiome Atlas. It has no gene rules.

The model has 1437 reactions, 1487 metabolites and 0 genes. Metabolites by compartment: cytosol 1349, boundary 137, extracellularC 1.
The model file names no subsystems; reactions are grouped by the subsystem or pathway that their identifiers have in BiGG, VMH, KEGG or MetaCyc, so a group may be only a fragment of its pathway.

Subsystems (reactions, genes):
- Reactions with no subsystem: 424, 0
- Transport: 148, 0
- Exchange and demand reactions: 129, 0
- Purine metabolism: 57, 0
- Pyrimidine metabolism: 49, 0
- Porphyrin and chlorophyll metabolism: 29, 0
- Cysteine and methionine metabolism: 26, 0
- Glycine, serine and threonine metabolism: 25, 0
- Arginine and proline metabolism: 25, 0
- Glycolysis / Gluconeogenesis: 19, 0
- Aminoacyl-tRNA biosynthesis: 18, 0
- Terpenoid backbone biosynthesis: 17, 0
- Nicotinate and nicotinamide metabolism: 16, 0
- Phenylalanine, tyrosine and tryptophan biosynthesis: 15, 0
- Amino sugar and nucleotide sugar metabolism: 14, 0
- Starch and sucrose metabolism: 13, 0
- Alanine, aspartate and glutamate metabolism: 13, 0
- Lysine biosynthesis: 13, 0
- Pentose phosphate pathway: 13, 0
- Butanoate metabolism: 13, 0
- Drug metabolism - other enzymes: 12, 0
- Glycerophospholipid metabolism: 11, 0
- Glycerolipid metabolism: 11, 0
- Galactose metabolism: 10, 0
- Fatty acid biosynthesis: 10, 0
- One carbon pool by folate: 10, 0
- Histidine metabolism: 10, 0
- Pyruvate metabolism: 9, 0
- Thiamine metabolism: 9, 0
- Propanoate metabolism: 9, 0
- Pantothenate and CoA biosynthesis: 8, 0
- Lysine degradation: 8, 0
- Ubiquinone and other terpenoid-quinone biosynthesis: 8, 0
- Valine, leucine and isoleucine degradation: 8, 0
- Peptidoglycan biosynthesis: 8, 0
- Chloroalkane and chloroalkene degradation: 8, 0
- Phenylalanine metabolism: 7, 0
- Tryptophan metabolism: 7, 0
- Fatty Acid Degradation: 6, 0
- Streptomycin biosynthesis: 6, 0
- Glyoxylate and dicarboxylate metabolism: 6, 0
- Methane metabolism: 6, 0
- Fructose and mannose metabolism: 6, 0
- Chlorocyclohexane and chlorobenzene degradation: 6, 0
- alpha-Linolenic acid metabolism: 6, 0
- Pentose and glucuronate interconversions: 5, 0
- Benzoate degradation: 5, 0
- Sphingolipid metabolism: 5, 0
- Selenocompound metabolism: 5, 0
- Sulfur metabolism: 4, 0
- Folate biosynthesis: 4, 0
- Dioxin degradation: 4, 0
- Primary bile acid biosynthesis: 4, 0
- Ascorbate and aldarate metabolism: 4, 0
- Nitrogen metabolism: 3, 0
- Riboflavin metabolism: 3, 0
- Vitamin B6 metabolism: 3, 0
- Taurine and hypotaurine metabolism: 3, 0
- D-Glutamine and D-glutamate metabolism: 3, 0
- Glutathione metabolism: 3, 0
- Biotin metabolism: 3, 0
- Lipopolysaccharide biosynthesis: 3, 0
- Flavone and flavonol biosynthesis: 3, 0
- Nitrotoluene degradation: 3, 0
- Citrate cycle (TCA cycle): 2, 0
- D-Alanine metabolism: 2, 0
- Synthesis and degradation of ketone bodies: 2, 0
- beta-Alanine metabolism: 2, 0
- Carbon fixation in photosynthetic organisms: 2, 0
- Inositol phosphate metabolism: 2, 0
- L-idonate degradation: 2, 0
- D-Arginine and D-ornithine metabolism: 2, 0
- Cyanoamino acid metabolism: 2, 0
- Caprolactam degradation: 2, 0
- Phenylpropanoid biosynthesis: 2, 0
- Styrene degradation: 2, 0
- Atrazine degradation: 2, 0
- Aminobenzoate degradation: 2, 0
- Butirosin and neomycin biosynthesis: 2, 0
- Limonene and pinene degradation: 2, 0
- Naphthalene degradation: 2, 0
- adenosylcobalamin biosynthesis II (aerobic): 2, 0
- tetrahydropteridine recycling: 2, 0
- Ether lipid metabolism: 2, 0
- Lipoic acid metabolism: 2, 0
- Retinol metabolism: 2, 0
- (aminomethyl)phosphonate degradation: 1, 0
- nylon-6 oligomer degradation: 1, 0
- pyruvate fermentation to acetate and lactate I: 1, 0
- superoxide radicals degradation: 1, 0
- glucose and glucose-1-phosphate degradation: 1, 0
- Carbon fixation pathways in prokaryotes: 1, 0
- beta-alanine biosynthesis II: 1, 0
- glycerol degradation V: 1, 0
- Fatty acid elongation: 1, 0
- sedoheptulose bisphosphate bypass: 1, 0
- L-lysine biosynthesis I: 1, 0
- glycocholate metabolism (bacteria): 1, 0
- superpathway of seleno-compound metabolism: 1, 0
- catechol degradation to beta-ketoadipate: 1, 0
- Steroid hormone biosynthesis: 1, 0
- lactose degradation II: 1, 0
- Tyrosine metabolism: 1, 0
- Toluene degradation: 1, 0
- Ethylbenzene degradation: 1, 0
- acetyl-CoA fermentation to butanoate II: 1, 0
- Xylene degradation: 1, 0
- Monoterpenoid biosynthesis: 1, 0
- Biosynthesis of ansamycins: 1, 0
- superpathway of L-arginine and L-ornithine degradation: 1, 0
- long-chain fatty acid activation: 1, 0
- N-Glycan biosynthesis: 1, 0
- S-adenosyl-L-methionine cycle I: 1, 0
- Glycosphingolipid biosynthesis - ganglio series: 1, 0
- arsenate detoxification I (glutaredoxin): 1, 0
- Penicillin and cephalosporin biosynthesis: 1, 0
- UREA CYCLE: 1, 0
- vancomycin resistance I: 1, 0
- Biosynthesis of unsaturated fatty acids: 1, 0
- Fluorobenzoate degradation: 1, 0
- Valine, leucine and isoleucine biosynthesis: 1, 0
- superpathway of cytosolic glycolysis (plants), pyruvate dehydrogenase and TCA cycle: 1, 0
- spermine and spermidine degradation I: 1, 0
- superpathway of phospholipid biosynthesis I (bacteria): 1, 0
- Phosphonate and phosphinate metabolism: 1, 0
- sulfide oxidation III (persulfide dioxygenase): 1, 0
- ATP biosynthesis: 1, 0
- L-leucine degradation I: 1, 0

Biomass reaction Biomass_Bacteria: 54.613 H2O + 59.98 ATP + 0.001787 NAD + 4.5e-05 NADH + 0.000335 NADPH + 0.000112 NADP + 0.000168 CoA + 0.01128 NH3 + 0.000223 FAD + 0.000223 Pyridoxal phosphate + 0.000223 S-Adenosyl-L-methionine + 0.000279 Acetyl-CoA + 0.2557 L-Glutamate + 0.000223 Heme + 0.003008 Mn2+ + 0.5953 Glycine + 0.003008 Zn2+ + 0.4991 L-Alanine + 0.2091 GTP + 0.3334 L-Lysine + 0.2342 L-Aspartate + 0.000223 GSH + 0.00376 Sulfate + 0.2874 L-Arginine + 0.1298 CTP + 0.2557 L-Glutamine + 0.2097 L-Serine + 0.000223 TPP + 0.003008 Cu2+ + 0.1493 L-Methionine + 0.1401 UTP + 0.004512 Ca2+ + 0.05523 L-Tryptophan + 0.18 L-Phenylalanine + 0.134 L-Tyrosine + 3.1e-05 Malonyl-CoA + 9.8e-05 Succinyl-CoA + 0.08899 L-Cysteine + 0.000223 Tetrahydrofolate + 0.004512 Cl- + 0.4378 L-Leucine + 0.02481 dATP + 0.03327 Putrescine + 0.0921 L-Histidine + 0.000223 5-10-Methylenetetrahydrofolate + 0.2148 L-Proline + 0.2342 L-Asparagine + 0.003008 Co2+ + 0.4119 L-Valine + 0.2465 L-Threonine + 0.000223 10-Formyltetrahydrofolate + 0.000223 Chorismate + 0.000223 Riboflavin + 0.02561 dGTP + 0.007519 Mg + 0.006744 Spermidine + 0.2823 L-Isoleucine + 0.000223 5-Methyltetrahydrofolate + 0.02561 dCTP + 0.02481 TTP + 0.000223 Siroheme + 5.5e-05 Bactoprenyl diphosphate + 0.006767 Fe2+ + 0.006767 fe3 + 0.001345 two linked disacharide tripeptide murein units (uncrosslinked, middle of chain) + 0.000605 two disacharide linked murein units, tripeptide crosslinked tetrapeptide (A2pm->D-ala) (middle of chain) + 0.005381 two linked disacharide tetrapeptide murein units (uncrosslinked, middle of chain) + 0.005448 two disacharide linked murein units, tetrapeptide corsslinked tetrapeptide (A2pm->D-ala) (middle of chain) + 0.000673 three disacharide linked murein units (tetrapeptide crosslinked tetrapeptide (A2pm->D-ala) & tetrapeptide corsslinked tetrapeptide (A2pm->D-ala)) (middle of chain) => 59.81 ADP + 58.8062 Phosphate + 0.7498 PPi + 59.81 H+ + Biomass